# Caprolactam degradation - Usitatibacter palustris
KEGG pathway upl00930
Organism: Usitatibacter palustris (Prokaryotes > Bacteria > Betaproteobacteria > Usitatibacter)
Projected from a reference pathway through KEGG orthologs, so not all of it need apply to this organism.
Class: Metabolism > Xenobiotics biodegradation and metabolism

[Reactions]
* epsilon-Caprolactone => 6-Hydroxyhexanoic acid. epsilon-Caprolactone + H2O <=> 6-Hydroxyhexanoic acid (R03751, EC 3.1.1.17). Catalysed by gluconolactonase: gnl (DSM104440_03499).
* 5-Carboxy-2-pentenoyl-CoA => (3S)-3-Hydroxyadipyl-CoA. 5-Carboxy-2-pentenoyl-CoA + H2O <=> (3S)-3-Hydroxyadipyl-CoA (R06942, EC 4.2.1.17). Catalysed by 3-hydroxyacyl-CoA dehydrogenase / enoyl-CoA hydratase / 3-hydroxybutyryl-CoA epimerase: fadJ_2 (DSM104440_00718).
* (3S)-3-Hydroxyadipyl-CoA => 3-Oxoadipyl-CoA. (3S)-3-Hydroxyadipyl-CoA + NAD+ <=> 3-Oxoadipyl-CoA + NADH + H+ (R06941, EC 1.1.1.35). Catalysed by 3-hydroxyacyl-CoA dehydrogenase / enoyl-CoA hydratase / 3-hydroxybutyryl-CoA epimerase: fadJ_2.
